MapMan bin: Protein modification > phosphorylation > protein kinase (Aurora)
Species: Lupinus albus
Database: MapMan bin assignment (PLAZA 5.0)
Identifier: 18.4.7
Parent bin: Protein modification > phosphorylation

Genes assigned to this bin (4):
Lalb_Chr02g0156251, Lalb_Chr11g0064591, Lalb_Chr12g0208421, Lalb_Chr23g0269761
